A KEGG organism pathway
Organism: Paracoccus fistulariae (Prokaryotes > Bacteria > Alphaproteobacteria > Paracoccus)
Derived from the reference map by orthology, which does not show that the pathway is active here.
Only part of this genome's gene assignments is listed here.

[Interactions and regulation (reference wiring, genes placed by orthology)]
  JHX87_11480 [ompU] activates beta-Lactam antibiotics.
  beta-Lactam antibiotics inhibits mrdA, JHX87_08785 [ftsI] and the complex of JHX87_03850 [acrB]/JHX87_08840 [acrB]/JHX87_15865 [acrB] + JHX87_03855 [acrA]/JHX87_08845 [acrA]/JHX87_15870 [acrA] + JHX87_07555 [tolC].
  beta-Lactam antibiotics indirectly activates oppB group (oppB, oppD, JHX87_03650 [oppA], JHX87_03660 [oppC], JHX87_03670 [oppF]).
  oppB group indirectly activates nagZ.

[Genes]
  nagZ (JHX87_09725): beta-N-acetylhexosaminidase [K01207; EC 3.2.1.52]
  JHX87_03855: efflux RND transporter periplasmic adaptor subunit [K03585]
  JHX87_08845: efflux RND transporter periplasmic adaptor subunit [K03585]
  JHX87_15870: efflux RND transporter periplasmic adaptor subunit [K03585]
  JHX87_08785: penicillin-binding protein 2 [K03587; EC 3.4.16.4]
  mrdA (JHX87_14775): penicillin-binding protein 2 [K05515; EC 3.4.16.4]
  JHX87_11480: porin [K08720]
  JHX87_03670: ATP-binding cassette domain-containing protein [K10823]
  JHX87_07555: TolC family outer membrane protein [K12340]
  JHX87_03650: peptide ABC transporter substrate-binding protein [K15580]
  oppB (JHX87_03655): oligopeptide ABC transporter permease OppB [K15581]
  JHX87_03660: ABC transporter permease subunit [K15582]
  oppD (JHX87_03665): oligopeptide ABC transporter ATP-binding protein OppD [K15583]
  JHX87_03850: efflux RND transporter permease subunit [K18138]
  JHX87_08840: efflux RND transporter permease subunit [K18138]
  JHX87_15865: efflux RND transporter permease subunit [K18138]

This pathway is beta-Lactam resistance - Paracoccus fistulariae.
KEGG pathway pfis01501
Class: Human Diseases > Drug resistance: antimicrobial
